# Aminobenzoate degradation - Microbacterium protaetiae
KEGG pathway mprt00627
Organism: Microbacterium protaetiae (Prokaryotes > Bacteria > Actinomycetota > Microbacterium)
The steps and any description are KEGG's general ones. This genome's genes are matched to them by orthology.
Class: Metabolism > Xenobiotics biodegradation and metabolism

[Reactions]
- Benzoyl phosphate => Benzoate. Benzoyl phosphate + H2O <=> Benzoate + Orthophosphate (R01421, EC 3.6.1.7). Catalysed by acylphosphatase: ET475_11340.
- Vanillate => 3,4-Dihydroxybenzoate. Vanillate + Tetrahydrofolate <=> 3,4-Dihydroxybenzoate + 5-Methyltetrahydrofolate (R10136, EC 2.1.1.341). Catalysed by vanillate/3-O-methylgallate O-demethylase: ET475_01815, ET475_04585.
- 4-Hydroxybenzaldehyde => 4-Hydroxybenzoate. 4-Hydroxybenzaldehyde + NAD+ + H2O <=> 4-Hydroxybenzoate + NADH + H+ (R01293, EC 1.2.1.28). Catalysed by benzaldehyde dehydrogenase (NAD): ET475_10305.
- Benzaldehyde => Benzoate. Benzaldehyde + NAD+ + H2O <=> Benzoate + NADH + H+ (R01419, EC 1.2.1.28). Catalysed by benzaldehyde dehydrogenase (NAD): ET475_10305.
- Phenol => Catechol. Phenol + Oxygen + NADPH + H+ <=> Catechol + NADP+ + H2O (R00815, EC 1.14.13.7). Catalysed by phenol 2-monooxygenase (NADPH): ET475_02095, ET475_04430.
- Crotonoyl-CoA => (S)-3-Hydroxybutanoyl-CoA. (S)-3-Hydroxybutanoyl-CoA <=> Crotonoyl-CoA + H2O (R03026, EC 4.2.1.17). Catalysed by enoyl-CoA hydratase: ET475_03550.
- Benzamide => Benzoate. Benzamide + H2O <=> Benzoate + Ammonia (R05590, EC 3.5.1.4). Catalysed by amidase: ET475_11570.
- 3-O-Methylgallate => Gallate. 3-O-Methylgallate + Tetrahydrofolate <=> Gallate + 5-Methyltetrahydrofolate (R09271, EC 2.1.1.341). Catalysed by vanillate/3-O-methylgallate O-demethylase: ET475_01815, ET475_04585.

[Compounds on the reference map, across all species]
Catechol; Anthranilate; Phenol; 4-Hydroxybenzoate; Benzoate; 2,3-Dihydroxybenzoate; 3,4-Dihydroxybenzoate; Benzaldehyde; Aniline; p-Benzoquinone; Benzoyl-CoA; Hydroquinone; 4-Aminobenzoate; 3-Hydroxyanthranilate; 4-Hydroxybenzaldehyde; 4-Hydroxy-3-methoxy-benzaldehyde; 4-Nitrophenol; Crotonoyl-CoA; 1,2,3-Trihydroxybenzene; (S)-3-Hydroxybutanoyl-CoA; Gallate; o-Methoxyphenol; (R)-Mandelate; (S)-Mandelate; 2-Aminophenol; alpha-Oxo-benzeneacetic acid; Phloroglucinol; 2-Maleylacetate; 4-Nitrocatechol; Anthraniloyl-CoA; 4-Hydroxyaniline; Hydroxylaminobenzene; Phenolic phosphate; Benzene-1,2,4-triol; 4-Hydroxybenzoyl-CoA; (S)-4-Hydroxymandelate; 4-Nitrophenyl phosphate; 4-Hydroxyphenylglyoxylate; 2-Pyrone-4,6-dicarboxylate; 2-Aminomuconate semialdehyde; (1E)-4-Oxobut-1-ene-1,2,4-tricarboxylate; 4-Carboxy-2-hydroxymuconate semialdehyde; 2-Amino-5-oxocyclohex-1-enecarbonyl-CoA; 3-O-Methylgallate; Benzoyl phosphate; Vanillyl alcohol; 4-Aminobenzenesulfonate; Terephthalate; Parathion; Aminoparathion; Paraoxon; Diethylthiophosphoric acid; Diethylphosphoric acid; Vanillate; 4-Carboxy-4'-sulfoazobenzene; 4-Sulfocatechol; 3-Sulfomuconate; 4-Sulfolactone; Dihydrophloroglucinol; Nitrobenzene; Nitrosobenzene; 2-Hydroxy-1,4-benzoquinone; (R)-Mandelamide; 1,4-Cyclohexanedione; Benzonitrile; Benzamide; Syringic acid; 3-Nitrophenol; 3-Hydroxyaminophenol; Aminohydroquinone; Phenylboronic acid; o-Nitrobenzoate; o-Hydroxylaminobenzoate; Cyclopropanecarboxylate; Cyclopropanecarboxyl-CoA; 3-Hydroxy-5-oxohexanoate; 3-Hydroxy-5-oxohexanoyl-CoA; Thiobenzamide; Thiobenzamide S-oxide; Thiobenzamide S,S-dioxide; 5-Carboxyvanillic acid; 4-Carboxy-2-hydroxy-6-methoxy-6-oxohexa-2,4-dienoate; 5,5'-Dehydrodivanillate; 2,2',3-Trihydroxy-3'-methoxy-5,5'-dicarboxybiphenyl; 4-[2-(5-Carboxy-2-hydroxy-3-methoxyphenyl)-2-oxoethylidene]-2-hydroxy-2-pentenedioate; 4-Aminocatechol

[Related pathways]
- Chlorocyclohexane and chlorobenzene degradation; Benzoate degradation; Tryptophan metabolism
